L-histidine biosynthesis in Ardenticatena maritima

Class: Amino-acid biosynthesis. Proteins placed by automatic annotation (unreviewed entries).

Sub-pathway: L-histidine from 5-phospho-alpha-D-ribose 1-diphosphate
Step 1 of 9: ATP phosphoribosyltransferase (EC 2.4.2.17). Genes: hisG (ARMA_2859, A0A0M8KBX5)
  1-(5-phospho-beta-D-ribosyl)-ATP + diphosphate = 5-phospho-alpha-D-ribose 1-diphosphate + ATP [RHEA:18473]
Step 2 of 9: phosphoribosyl-ATP diphosphatase (EC 3.6.1.31). Genes: hisE (ARMA_2909, A0A0M8KC05)
  1-(5-phospho-beta-D-ribosyl)-ATP + H2O = 1-(5-phospho-beta-D-ribosyl)-5'-AMP + diphosphate + H(+) [RHEA:22828]
Step 3 of 9: phosphoribosyl-AMP cyclohydrolase (EC 3.5.4.19); phosphoribosyl-ATP diphosphatase (EC 3.6.1.31). Genes: hisI (ARMA_2908, A0A0M8K9G9)
  1-(5-phospho-beta-D-ribosyl)-5'-AMP + H2O = 1-(5-phospho-beta-D-ribosyl)-5-[(5-phospho-beta-D-ribosylamino)methylideneamino]imidazole-4-carboxamide [RHEA:20049]
  1-(5-phospho-beta-D-ribosyl)-ATP + H2O = 1-(5-phospho-beta-D-ribosyl)-5'-AMP + diphosphate + H(+) [RHEA:22828]
Step 4 of 9: 1-(5-phosphoribosyl)-5-[(5-phosphoribosylamino)methylideneamino]imidazole-4-carboxamide isomerase (EC 5.3.1.16). Genes: hisA (ARMA_2905, A0A0M8KB83)
  1-(5-phospho-beta-D-ribosyl)-5-[(5-phospho-beta-D-ribosylamino)methylideneamino]imidazole-4-carboxamide = 5-[(5-phospho-1-deoxy-D-ribulos-1-ylimino)methylamino]-1-(5-phospho-beta-D-ribosyl)imidazole-4-carboxamide [RHEA:15469]
Step 5 of 9: imidazole glycerol-phosphate synthase (EC 4.3.2.10). Genes: hisF (ARMA_2906, A0A0M8K9D4)
  5-[(5-phospho-1-deoxy-D-ribulos-1-ylimino)methylamino]-1-(5-phospho-beta-D-ribosyl)imidazole-4-carboxamide + L-glutamine = D-erythro-1-(imidazol-4-yl)glycerol 3-phosphate + 5-amino-1-(5-phospho-beta-D-ribosyl)imidazole-4-carboxamide + L-glutamate + H(+) [RHEA:24793]
Step 5 of 9: imidazole glycerol-phosphate synthase (EC 4.3.2.10); glutaminase (EC 3.5.1.2). Genes: hisH (ARMA_2904, A0A0M8KAW4)
  5-[(5-phospho-1-deoxy-D-ribulos-1-ylimino)methylamino]-1-(5-phospho-beta-D-ribosyl)imidazole-4-carboxamide + L-glutamine = D-erythro-1-(imidazol-4-yl)glycerol 3-phosphate + 5-amino-1-(5-phospho-beta-D-ribosyl)imidazole-4-carboxamide + L-glutamate + H(+) [RHEA:24793]
  L-glutamine + H2O = L-glutamate + NH4(+) [RHEA:15889]
Step 6 of 9: imidazoleglycerol-phosphate dehydratase (EC 4.2.1.19). Genes: hisB (ARMA_2903, A0A0M9UDY9)
  D-erythro-1-(imidazol-4-yl)glycerol 3-phosphate = 3-(imidazol-4-yl)-2-oxopropyl phosphate + H2O [RHEA:11040]
Step 7 of 9: histidinol-phosphate transaminase (EC 2.6.1.9). Genes: hisC (ARMA_2471, A0A0M9UDI1)
  L-histidinol phosphate + 2-oxoglutarate = 3-(imidazol-4-yl)-2-oxopropyl phosphate + L-glutamate [RHEA:23744]
Step 8 of 9: histidinol-phosphatase (EC 3.1.3.15). Genes: ARMA_1034 (A0A0M8K7V6)
  L-histidinol phosphate + H2O = L-histidinol + phosphate [RHEA:14465]
Step 9 of 9: histidinol dehydrogenase (EC 1.1.1.23). Genes: hisD (ARMA_2862, A0A0M8KBN1)
  L-histidinol + 2 NAD(+) + H2O = L-histidine + 2 NADH + 3 H(+) [RHEA:20641]

Not placed at a step:
Other members. Genes: hisZ (ARMA_2858, A0A0M8K9D9)
